# Lipid metabolism > lipid degradation

Organism: Davidia involucrata
Source: MapMan bin assignment (PLAZA 5.0)

Lipid metabolism > lipid degradation > triacylglycerol lipase activities (22):
Dinv18479 Dinv19356 Dinv35949 Dinv20372 Dinv19688 Dinv33054 Dinv39841 Dinv08710 Dinv04148 Dinv31401 Dinv33351 Dinv25669 Dinv25951 Dinv19689 Dinv15768 Dinv39305 Dinv29989 Dinv33945 Dinv21079 Dinv39760 Dinv39783 Dinv29990

Lipid metabolism > lipid degradation > phospholipase activities (84):
- Dinv00318
- Dinv01122
- Dinv01123
- Dinv02610
- Dinv03652
- Dinv03654
- Dinv03656
- Dinv03657
- Dinv03659
- Dinv03662
- Dinv04349
- Dinv04630
- Dinv04631
- Dinv05108
- Dinv06333
- Dinv07698
- Dinv07701
- Dinv10079
- Dinv11184
- Dinv11779
- Dinv12389
- Dinv13872
- Dinv14450
- Dinv15045
- Dinv15064
- Dinv15946
- Dinv18250
- Dinv18734
- Dinv19760
- Dinv19762
- Dinv19764
- Dinv19766
- Dinv19783
- Dinv20034
- Dinv21504
- Dinv21686
- Dinv22167
- Dinv22478
- Dinv23159
- Dinv24310
- Dinv24404
- Dinv25928
- Dinv25929
- Dinv25930
- Dinv28635
- Dinv28851
- Dinv29713
- Dinv29961
- Dinv29973
- Dinv30144
- Dinv30389
- Dinv30592
- Dinv31328
- Dinv32206
- Dinv32410
- Dinv32572
- Dinv32931
- Dinv33104
- Dinv34757
- Dinv35978
- Dinv35979
- Dinv36168
- Dinv36242
- Dinv36277
- Dinv36520
- Dinv36740
- Dinv38112
- Dinv39027
- Dinv39331
- Dinv39332
- Dinv39333
- Dinv39559
- Dinv39867
- Dinv39869
- Dinv39880
- Dinv39882
- Dinv40986
- Dinv43540
- Dinv43615
- Dinv43985
- Dinv44060
- Dinv44061
- Dinv44228
- Dinv44341

Lipid metabolism > lipid degradation > fatty acid degradation (41):
- Dinv01494
- Dinv02425
- Dinv02740
- Dinv02741
- Dinv04671
- Dinv04852
- Dinv05431
- Dinv07034
- Dinv09060
- Dinv09291
- Dinv09498
- Dinv11097
- Dinv12715
- Dinv16047
- Dinv19586
- Dinv21067
- Dinv21927
- Dinv22046
- Dinv23072
- Dinv23939
- Dinv25992
- Dinv26515
- Dinv29738
- Dinv31436
- Dinv33064
- Dinv33516
- Dinv33517
- Dinv36654
- Dinv38270
- Dinv38428
- Dinv39569
- Dinv39693
- Dinv39709
- Dinv40144
- Dinv40290
- Dinv40760
- Dinv41622
- Dinv44311
- Dinv44350
- Dinv44657
- Dinv44660

Lipid metabolism > lipid degradation > glycerol metabolism (9):
Dinv39656, Dinv36393, Dinv05023, Dinv42722, Dinv38137, Dinv43379, Dinv41247, Dinv30630, Dinv31230

Lipid metabolism > lipid degradation > sphingolipid degradation (15):
Dinv04131, Dinv07394, Dinv14482, Dinv16113, Dinv17587, Dinv19434, Dinv27215, Dinv28594, Dinv29582, Dinv29616, Dinv31916, Dinv38210, Dinv38253, Dinv39813, Dinv40500

Identifier: 5.7
Parent bin: Lipid metabolism
Child terms with annotated genes: Lipid metabolism > lipid degradation > triacylglycerol lipase activities (22); Lipid metabolism > lipid degradation > phospholipase activities (84); Lipid metabolism > lipid degradation > fatty acid degradation (41); Lipid metabolism > lipid degradation > glycerol metabolism (9); Lipid metabolism > lipid degradation > sphingolipid degradation (15)
